Amino sugar and nucleotide sugar metabolism - Dromaius novaehollandiae (emu)
KEGG pathway dne00520
Organism: Dromaius novaehollandiae (emu) (Eukaryotes > Animals > Birds > Palaeognathae)
The steps and any description are KEGG's general ones. This genome's genes are matched to them by orthology.
Class: Metabolism > Glycan biosynthesis and metabolism

## UDP-GlcNAc biosynthesis, eukaryotes, Fru-6P => UDP-GlcNAc (module M00892, complete in this genome)
(1) D-Fructose 6-phosphate => D-Glucosamine 6-phosphate. L-Glutamine + D-Fructose 6-phosphate <=> L-Glutamate + D-Glucosamine 6-phosphate (R00768, EC 2.6.1.16). Catalysed by glutamine---fructose-6-phosphate transaminase (isomerizing): GFPT2 (112984247), GFPT1 (112990012).
(2) D-Glucosamine 6-phosphate => N-Acetyl-D-glucosamine 6-phosphate. Acetyl-CoA + D-Glucosamine 6-phosphate <=> CoA + N-Acetyl-D-glucosamine 6-phosphate (R02058, EC 2.3.1.4). Catalysed by glucosamine-phosphate N-acetyltransferase: GNPNAT1 (112988546).
(3) N-Acetyl-D-glucosamine 6-phosphate <=> N-Acetyl-alpha-D-glucosamine 1-phosphate (R08193, EC 5.4.2.3). Catalysed by phosphoacetylglucosamine mutase: PGM3 (112995832).
(4) N-Acetyl-alpha-D-glucosamine 1-phosphate => UDP-N-acetyl-alpha-D-glucosamine. UTP + N-Acetyl-alpha-D-glucosamine 1-phosphate <=> Diphosphate + UDP-N-acetyl-alpha-D-glucosamine (R00416, EC 2.7.7.23). Catalysed by UDP-N-acetylglucosamine/UDP-N-acetylgalactosamine diphosphorylase: UAP1L1 (112986785), UAP1 (112997411).

## UDP-Glc biosynthesis, Glc => UDP-Glc (module M00549, complete in this genome)
(1) alpha-D-Glucose => alpha-D-Glucose 6-phosphate. ATP + alpha-D-Glucose <=> ADP + alpha-D-Glucose 6-phosphate (R01786, EC 2.7.1.1, 2.7.1.2). Catalysed by hexokinase: HK1 (112986873), HKDC1 (112986876), HK2 (112990014), HK3 (112996892); glucokinase: GCK (112995687).
(2) alpha-D-Glucose 6-phosphate <=> D-Glucose 1-phosphate. D-Glucose 1-phosphate <=> alpha-D-Glucose 6-phosphate (R00959, EC 5.4.2.2). Catalysed by phosphoglucomutase: PGM1 (112990100); phosphoglucomutase / phosphopentomutase: PGM2 (112979498).
(3) D-Glucose 1-phosphate <=> UDP-glucose. UTP + D-Glucose 1-phosphate <=> Diphosphate + UDP-glucose (R00289, EC 2.7.7.9). Catalysed by UTP--glucose-1-phosphate uridylyltransferase: UGP2 (112989399).

## GDP-Man biosynthesis, Man => GDP-Man (module M01015, complete in this genome)
(1) D-Mannose => D-Mannose 6-phosphate. ATP + D-Mannose <=> ADP + D-Mannose 6-phosphate (R01326, EC 2.7.1.1). Catalysed by hexokinase: HK1, HKDC1, HK2, HK3.
(2) D-Mannose 6-phosphate <=> D-Mannose 1-phosphate (R01818, EC 5.4.2.8). Catalysed by phosphomannomutase: PMM2 (112981087), PMM1 (112984601).
(3) D-Mannose 1-phosphate <=> GDP-mannose. GTP + D-Mannose 1-phosphate <=> Diphosphate + GDP-mannose (R00885, EC 2.7.7.13). Catalysed by mannose-1-phosphate guanylyltransferase: GMPPA (112980185), GMPPB (112987009).

## UDP-Gal biosynthesis, Gal => UDP-Gal (module M00554, complete in this genome)
(1) alpha-D-Galactose => alpha-D-Galactose 1-phosphate. ATP + alpha-D-Galactose <=> ADP + alpha-D-Galactose 1-phosphate (R01092, EC 2.7.1.6). Catalysed by galactokinase: GALK1 (112982471).
(2) alpha-D-Galactose 1-phosphate <=> UDP-alpha-D-galactose. UDP-glucose + alpha-D-Galactose 1-phosphate <=> D-Glucose 1-phosphate + UDP-alpha-D-galactose (R00955, EC 2.7.7.12). Catalysed by UDPglucose--hexose-1-phosphate uridylyltransferase: GALT (112987807).

## GDP-L-Fuc biosynthesis, L-Fuc => GDP-L-Fuc (module M01001, complete in this genome)
(1) L-Fucose => L-Fucose 1-phosphate. ATP + L-Fucose <=> ADP + L-Fucose 1-phosphate (R03161, EC 2.7.1.52). Catalysed by fucokinase: FCSK (112987451).
(2) L-Fucose 1-phosphate <=> GDP-L-fucose. GTP + L-Fucose 1-phosphate <=> Diphosphate + GDP-L-fucose (R01951, EC 2.7.7.30). Catalysed by fucose-1-phosphate guanylyltransferase: FPGT (112982271).

## UDP-Xyl/L-Ara biosynthesis, UDP-Glc => UDP-Xyl => UDP-L-Ala (module M00997, partly present)
(1) UDP-glucose => UDP-glucuronate. UDP-glucose + H2O + 2 NAD+ <=> UDP-glucuronate + 2 NADH + 2 H+ (R00286, EC 1.1.1.22). Catalysed by UDPglucose 6-dehydrogenase: UGDH (112979478), 112986309.
(2) UDP-glucuronate => UDP-D-xylose. UDP-glucuronate <=> UDP-D-xylose + CO2 (R01384, EC 4.1.1.35). Catalysed by UDP-glucuronate decarboxylase: UXS1 (112984956).
(3) UDP-D-xylose <=> UDP-L-arabinose. Reaction R01473. No gene is listed for this step.

## Further reactions
- N-Acetyl-alpha-D-galactosamine 1-phosphate <=> UDP-N-acetyl-D-galactosamine. UTP + N-Acetyl-alpha-D-galactosamine 1-phosphate <=> Diphosphate + UDP-N-acetyl-D-galactosamine (R10183, EC 2.7.7.83). Catalysed by UDP-N-acetylglucosamine/UDP-N-acetylgalactosamine diphosphorylase: UAP1L1, UAP1.
- N-Acetyl-D-glucosamine => N-Acetyl-D-glucosamine 6-phosphate. ATP + N-Acetyl-D-glucosamine <=> ADP + N-Acetyl-D-glucosamine 6-phosphate (R01201, EC 2.7.1.59). Catalysed by N-acetylglucosamine kinase: NAGK (112994279).
- D-Fructose 6-phosphate <=> D-Mannose 6-phosphate. D-Mannose 6-phosphate <=> D-Fructose 6-phosphate (R00772, EC 5.3.1.8). Catalysed by mannose-6-phosphate isomerase: MPI (112993056).
- UDP-glucose <=> UDP-alpha-D-galactose (R00291, EC 5.1.3.2). Catalysed by UDP-glucose 4-epimerase: GALE (112982091).
- D-Glucosamine 6-phosphate => D-Fructose 6-phosphate. D-Glucosamine 6-phosphate + H2O <=> D-Fructose 6-phosphate + Ammonia (R00765, EC 3.5.99.6). Catalysed by glucosamine-6-phosphate deaminase: GNPDA2 (112979485), GNPDA1 (112994075).
- Chitin => N-Acetyl-D-glucosamine. Chitin + H2O <=> N-Acetyl-D-glucosamine + Chitin (R01206, EC 3.2.1.14). Catalysed by chitinase: 112990157.
- N-Acetyl-D-mannosamine => N-Acetyl-D-mannosamine 6-phosphate. ATP + N-Acetyl-D-mannosamine <=> ADP + N-Acetyl-D-mannosamine 6-phosphate (R02705, EC 2.7.1.60). Catalysed by bifunctional UDP-N-acetylglucosamine 2-epimerase / N-acetylmannosamine kinase: GNE (112982745).
- N-Acetyl-D-glucosamine 6-phosphate => D-Glucosamine 6-phosphate. N-Acetyl-D-glucosamine 6-phosphate + H2O <=> D-Glucosamine 6-phosphate + Acetate (R02059, EC 3.5.1.25). Catalysed by N-acetylglucosamine-6-phosphate deacetylase: AMDHD2 (112983382).
- D-Glucosamine => D-Glucosamine 6-phosphate. ATP + D-Glucosamine <=> ADP + D-Glucosamine 6-phosphate (R01961, EC 2.7.1.1). Catalysed by hexokinase: HK1, HKDC1, HK2, HK3.
- Chitin => Chitobiose. Chitin + H2O <=> Chitobiose + Chitin (R02334, EC 3.2.1.14). Catalysed by chitinase: 112990157.
- Chitobiose => N-Acetyl-D-glucosamine. Chitobiose + H2O <=> 2 N-Acetyl-D-glucosamine (R00022, EC 3.2.1.52). Catalysed by hexosaminidase: HEXB (112987109), HEXA (112992512).
- alpha-D-Glucose 6-phosphate <=> beta-D-Fructose 6-phosphate (R02740, EC 5.3.1.9). Catalysed by glucose-6-phosphate isomerase: GPI (112987675).
- alpha-D-Glucose 6-phosphate <=> D-Fructose 6-phosphate (R13199, EC 5.3.1.9). Catalysed by glucose-6-phosphate isomerase: GPI.
- D-Fructose => D-Fructose 6-phosphate. ATP + D-Fructose <=> ADP + D-Fructose 6-phosphate (R00760, EC 2.7.1.1). Catalysed by hexokinase: HK1, HKDC1, HK2, HK3.
- N-Acetyl-D-galactosamine => N-Acetyl-alpha-D-galactosamine 1-phosphate. N-Acetyl-D-galactosamine + ATP <=> N-Acetyl-alpha-D-galactosamine 1-phosphate + ADP (R08967, EC 2.7.1.157). Catalysed by N-acetylgalactosamine kinase: GALK2 (112981436).

## Modules complete in this genome
- UDP-Glc biosynthesis, Glc => UDP-Glc (M00549)
- UDP-Gal biosynthesis, Gal => UDP-Gal (M00554)
- UDP-GlcNAc biosynthesis, eukaryotes, Fru-6P => UDP-GlcNAc (M00892)
- UDP-GlcNAc biosynthesis, GlcNAc => UDP-GlcNAc (M01003)
- GDP-Man biosynthesis, Man => GDP-Man (M01015)
- GDP-L-Fuc biosynthesis, L-Fuc => GDP-L-Fuc (M01001)
- GDP-Man biosynthesis, Fru-6P => GDP-Man (M01000)
